A KEGG organism pathway
Organism: Pongo abelii (Sumatran orangutan) (Eukaryotes > Animals > Mammals > Primates)
Projected from a reference pathway through KEGG orthologs, so not all of it need apply to this organism.

## Interactions and regulation (reference wiring, genes placed by orthology)
* Key: -> activation, -| inhibition, => induced expression, =| repressed expression, --- binding, -+- dissociation, ..> indirect effect, -/- lost interaction, ... state change.
* GHRH -> GHRHR
* GHRHR -> GNAS
* GNAS -> ADCY1 group (ADCY1, ADCY2, ADCY3, ADCY4, ADCY5, ADCY6, ADCY7, ADCY8, ADCY9, ADCY10)
* ADCY1 group -> 3',5'-Cyclic AMP
* 3',5'-Cyclic AMP -> PRKACB/PRKACG/PRKACA
* PRKACB/PRKACG/PRKACA -> CREB1 group (CREB1, ATF2, ATF4, CREB3L1, CREB3L4, CREB3, CREB3L2, CREB3L3, CREB5, ATF6B, 100431578 [ATF4]) (phosphorylation)
* PRKACB/PRKACG/PRKACA -> CACNA1S group (CACNA1S, CACNA1C, CACNA1D, CACNA1F) (indirect effect)
* CREB1 group => POU1F1; FOS
* FOS => CSH2 group (CSH2, GH2, GH1, 103892869 [GH])
* POU1F1 => CSH2 group
* SST -> SSTR1 group (SSTR1, SSTR2, SSTR3, SSTR5)
* SSTR1 group -> GNAI3/GNAI1/GNAI2
* GNAI3/GNAI1/GNAI2 -| ADCY1 group
* GHRL -> GHSR
* GHSR -> GNAQ/GNA11
* GHSR --- MRAP2
* GNAQ/GNA11 -> PLCB2 group (PLCB2, PLCB3, PLCB1, PLCB4)
* PLCB2 group -> Diacylglycerol; D-myo-Inositol 1,4,5-trisphosphate
* Diacylglycerol -> PRKCA/PRKCB/PRKCG
* D-myo-Inositol 1,4,5-trisphosphate -> ITPR1/ITPR2/ITPR3
* Calcium cation -> PRKCA/PRKCB/PRKCG
* PRKCA/PRKCB/PRKCG -> CACNA1S group
* CSH2 group -> GHR
* GHR -> JAK2
* JAK2 -> PLCG1/PLCG2; SHC1 group (SHC1, SHC3, SHC4, SHC2); STAT1 group (STAT1, STAT3, STAT5B, 100461695 [STAT5A]); IRS1/IRS2/IRS4; PTK2
* PLCG1/PLCG2 -> Diacylglycerol; D-myo-Inositol 1,4,5-trisphosphate
* SHC1 group -> GRB2
* GRB2 -> SOS2/SOS1
* SOS2/SOS1 -> HRAS/KRAS/NRAS
* HRAS/KRAS/NRAS -> RAF1
* RAF1 -> MAP2K1/MAP2K2 (phosphorylation)
* MAP2K1/MAP2K2 -> MAPK1/MAPK3 (phosphorylation)
* MAPK1/MAPK3 => IGF1; JUNB; SOCS1/SOCS2/SOCS3; IGFALS; FOS; IGFBP3
* IRS1/IRS2/IRS4 -> PIK3R3 group (PIK3R3, PIK3R1, PIK3R2, PIK3CB, PIK3CA, PIK3CD)
* PIK3R3 group -> AKT2/AKT3/AKT1
* AKT2/AKT3/AKT1 -| GSK3B
* AKT2/AKT3/AKT1 -> MTOR (indirect effect)
* MTOR => IGF1; JUNB; SOCS1/SOCS2/SOCS3; IGFALS; FOS; IGFBP3
* GSK3B =| IGF1; JUNB; SOCS1/SOCS2/SOCS3; IGFALS; FOS; IGFBP3
* STAT1 group => IGF1; JUNB; SOCS1/SOCS2/SOCS3; IGFALS; FOS; IGFBP3
* PTK2 -> BCAR1; CRK/CRKL
* CRK/CRKL -> MAP3K1
* MAP3K1 -> MAP2K3/MAP2K4/MAP2K6 (phosphorylation)
* MAP2K3/MAP2K4/MAP2K6 -> MAPK10/MAPK9/MAPK8; MAPK14 group (MAPK14, MAPK13, MAPK12, MAPK11) (phosphorylation)
* BCAR1 -> MAP3K1

## Genes
* GHRH (100935729): somatoliberin [K05260]
* GHRHR (100446338): growth hormone-releasing hormone receptor isoform X1 [K04584]
* GNAS (100442753): guanine nucleotide-binding protein G(s) subunit alpha isoforms XLas isoform X3 [K04632]
* GNAS (103888841): guanine nucleotide-binding protein G(s) subunit alpha isoform X1 [K04632]
* ADCY1 (100449504): adenylate cyclase type 1 [K08041; EC 4.6.1.1]
* ADCY2 (100445431): adenylate cyclase type 2 isoform X2 [K08042; EC 4.6.1.1]
* ADCY3 (100431221): adenylate cyclase type 3 isoform X1 [K08043; EC 4.6.1.1]
* ADCY4 (100460806): adenylate cyclase type 4 [K08044; EC 4.6.1.1]
* ADCY5 (100454138): adenylate cyclase type 5 isoform X1 [K08045; EC 4.6.1.1]
* ADCY6 (100438178): adenylate cyclase type 6 isoform X2 [K08046; EC 4.6.1.1]
* ADCY7 (100436577): adenylate cyclase type 7 [K08047; EC 4.6.1.1]
* ADCY8 (100461383): adenylate cyclase type 8 isoform X1 [K08048; EC 4.6.1.1]
* ADCY9 (103889530): adenylate cyclase type 9 isoform X1 [K08049; EC 4.6.1.1]
* ADCY10 (100459701): adenylate cyclase type 10 [K11265; EC 4.6.1.1]
* SST (100440911): somatostatin [K05237]
* SSTR1 (100436697): somatostatin receptor type 1 [K04217]
* SSTR2 (100455484): somatostatin receptor type 2 [K04218]
* SSTR3 (100462567): somatostatin receptor type 3 [K04219]
* SSTR5 (100450419): somatostatin receptor type 5 [K04221]
* GNAI3 (100456074): guanine nucleotide-binding protein G(i) subunit alpha-3 [K04630]
* GNAI1 (100172679): guanine nucleotide-binding protein G(i) subunit alpha-1 [K04630]
* GNAI2 (100458137): guanine nucleotide-binding protein G(i) subunit alpha-2 isoform X1 [K04630]
* PRKACB (100174748): cAMP-dependent protein kinase catalytic subunit beta isoform 2 [K04345; EC 2.7.11.11]
* PRKACG (100431906): cAMP-dependent protein kinase catalytic subunit gamma [K04345; EC 2.7.11.11]
* PRKACA (100437102): cAMP-dependent protein kinase catalytic subunit alpha isoform X1 [K04345; EC 2.7.11.11]
* CREB1 (100294619): cyclic AMP-responsive element-binding protein 1 [K05870]
* ATF2 (100450554): cyclic AMP-dependent transcription factor ATF-2 isoform X1 [K04450]
* ATF4 (100462459): cyclic AMP-dependent transcription factor ATF-4 [K04374]
* 100431578: cyclic AMP-dependent transcription factor ATF-4 [K04374]
* CREB3L1 (100432292): cyclic AMP-responsive element-binding protein 3-like protein 1 isoform X1 [K09048]
* CREB3L4 (100436186): cyclic AMP-responsive element-binding protein 3-like protein 4 isoform X1 [K09048]
* CREB3 (100438869): cyclic AMP-responsive element-binding protein 3 [K09048]
* CREB3L2 (100127093): cyclic AMP-responsive element-binding protein 3-like protein 2 [K09048]
* CREB3L3 (100441756): cyclic AMP-responsive element-binding protein 3-like protein 3 isoform X1 [K09048]
* CREB5 (100439720): cyclic AMP-responsive element-binding protein 5 isoform X3 [K09047]
* ATF6B (100172895): cyclic AMP-dependent transcription factor ATF-6 beta [K09049]
* EP300 (100455260): histone acetyltransferase p300 isoform X4 [K04498; EC 2.3.1.48]
* CREBBP (100445634): CREB-binding protein isoform X2 [K04498; EC 2.3.1.48]
* POU1F1 (100435834): pituitary-specific positive transcription factor 1 isoform X2 [K09363]
* FOS (100462290): protein c-Fos [K04379]
* CSH2 (100446663): chorionic somatomammotropin hormone 2 [K05438]
* GH2 (100447767): growth hormone variant isoform X1 [K05438]
* GH1 (100448861): somatotropin isoform X2 [K05438]
* 103892869: chorionic somatomammotropin hormone 2-like isoform X1 [K05438]
* GHRL (100452667): appetite-regulating hormone [K05254]
* GHSR (100441154): growth hormone secretagogue receptor type 1 [K04284]
* MRAP2 (100452575): melanocortin-2 receptor accessory protein 2 isoform X1 [K25968]
* GNAQ (100458686): guanine nucleotide-binding protein G(q) subunit alpha isoform X1 [K04634]
* GNA11 (100460338): guanine nucleotide-binding protein subunit alpha-11 [K04635]
* PLCB2 (100458716): 1-phosphatidylinositol 4,5-bisphosphate phosphodiesterase beta-2 isoform X1 [K05858; EC 3.1.4.11]
* PLCB3 (100460060): 1-phosphatidylinositol 4,5-bisphosphate phosphodiesterase beta-3 [K05858; EC 3.1.4.11]
* PLCB1 (100434502): 1-phosphatidylinositol 4,5-bisphosphate phosphodiesterase beta-1 isoform X1 [K05858; EC 3.1.4.11]
* PLCB4 (100461961): 1-phosphatidylinositol 4,5-bisphosphate phosphodiesterase beta-4 isoform X5 [K05858; EC 3.1.4.11]
* PRKCA (100434355): protein kinase C alpha type isoform X2 [K02677; EC 2.7.11.13]
* PRKCB (100439900): protein kinase C beta type isoform X2 [K19662; EC 2.7.11.13]
* PRKCG (100451563): protein kinase C gamma type isoform X1 [K19663; EC 2.7.11.13]
* ITPR1 (100445922): inositol 1,4,5-trisphosphate receptor type 1 isoform X1 [K04958]
* ITPR2 (100434318): inositol 1,4,5-trisphosphate receptor type 2 isoform X1 [K04959]
* ITPR3 (100434127): inositol 1,4,5-trisphosphate receptor type 3 isoform X1 [K04960]
* CACNA1S (100433948): voltage-dependent L-type calcium channel subunit alpha-1S [K04857]
* CACNA1C (100442085): voltage-dependent L-type calcium channel subunit alpha-1C isoform X5 [K04850]
* CACNA1D (100453904): voltage-dependent L-type calcium channel subunit alpha-1D isoform X5 [K04851]
* CACNA1F (100431752): voltage-dependent L-type calcium channel subunit alpha-1F [K04853]
* GHR (100451189): growth hormone receptor [K05080]
* JAK2 (100172517): tyrosine-protein kinase JAK2 [K04447; EC 2.7.10.2]
* PLCG1 (100450941): 1-phosphatidylinositol 4,5-bisphosphate phosphodiesterase gamma-1 isoform X3 [K01116; EC 3.1.4.11]
* PLCG2 (100457650): 1-phosphatidylinositol 4,5-bisphosphate phosphodiesterase gamma-2 isoform X1 [K05859; EC 3.1.4.11]
* SHC1 (100173225): SHC-transforming protein 1 [K06279]
* SHC2 (100445042): SHC-transforming protein 2 [K17447]
* SHC3 (100462011): SHC-transforming protein 3 isoform X2 [K06279, K17448]
* SHC4 (100431574): SHC-transforming protein 4 [K06279, K17449]
* GRB2 (100173972): growth factor receptor-bound protein 2 [K04364]
* SOS2 (100434331): son of sevenless homolog 2 isoform X1 [K03099]
* SOS1 (100458733): son of sevenless homolog 1 isoform X1 [K03099]
* HRAS (100459427): GTPase HRas isoform X1 [K02833]
* KRAS (100462513): GTPase KRas isoform X1 [K07827]
* NRAS (100174317): GTPase NRas [K07828]
* RAF1 (100173732): RAF proto-oncogene serine/threonine-protein kinase [K04366; EC 2.7.11.1]
* MAP2K1 (100446021): dual specificity mitogen-activated protein kinase kinase 1 [K04368; EC 2.7.12.2]
* MAP2K2 (100450988): dual specificity mitogen-activated protein kinase kinase 2 isoform X1 [K04369; EC 2.7.12.2]
* MAPK1 (100169740): mitogen-activated protein kinase 1 [K04371; EC 2.7.11.24]
* MAPK3 (100431824): mitogen-activated protein kinase 3 [K04371; EC 2.7.11.24]
* STAT1 (100173683): signal transducer and activator of transcription 1-alpha/beta [K11220]
* STAT3 (100171541): signal transducer and activator of transcription 3 [K04692]
* 100461695: signal transducer and activator of transcription 5A [K11223]
* STAT5B (100462537): signal transducer and activator of transcription 5B isoform X1 [K11224]
* IRS1 (100442255): insulin receptor substrate 1 [K16172]
* IRS2 (100452233): insulin receptor substrate 2 [K07187]
* IRS4 (100458662): insulin receptor substrate 4 isoform X1 [K17446]
* PIK3R3 (100174298): phosphatidylinositol 3-kinase regulatory subunit gamma [K02649]
* PIK3R1 (100173589): phosphatidylinositol 3-kinase regulatory subunit alpha [K02649]
* PIK3R2 (100437617): phosphatidylinositol 3-kinase regulatory subunit beta [K02649]
* PIK3CB (100432846): phosphatidylinositol 4,5-bisphosphate 3-kinase catalytic subunit beta isoform isoform X1 [K00922; EC 2.7.1.153]
* PIK3CA (100453779): phosphatidylinositol 4,5-bisphosphate 3-kinase catalytic subunit alpha isoform [K00922; EC 2.7.1.153]
* PIK3CD (103889133): phosphatidylinositol 4,5-bisphosphate 3-kinase catalytic subunit delta isoform isoform X1 [K00922; EC 2.7.1.153]
* AKT2 (100454279): RAC-beta serine/threonine-protein kinase isoform X3 [K04456; EC 2.7.11.1]
* AKT3 (100448114): RAC-gamma serine/threonine-protein kinase isoform X1 [K04456; EC 2.7.11.1]
* AKT1 (100442100): RAC-alpha serine/threonine-protein kinase isoform X2 [K04456; EC 2.7.11.1]
* MTOR (100456786): serine/threonine-protein kinase mTOR [K07203; EC 2.7.11.1]
* GSK3B (100447772): glycogen synthase kinase-3 beta isoform X1 [K03083; EC 2.7.11.26]
* IGF1 (100444645): insulin-like growth factor I isoform X4 [K05459]
* JUNB (112130081): transcription factor jun-B [K09028]
* SOCS1 (100445635): suppressor of cytokine signaling 1 [K04694]
* SOCS2 (100440378): suppressor of cytokine signaling 2 [K04695]
* SOCS3 (100446544): suppressor of cytokine signaling 3 [K04696]
* IGFALS (100437823): LOW QUALITY PROTEIN: insulin-like growth factor-binding protein complex acid labile subunit [K17256]
* IGFBP3 (100173070): insulin-like growth factor-binding protein 3 [K10138]
* PTK2 (100447959): focal adhesion kinase 1 isoform X4 [K05725; EC 2.7.10.2]
* BCAR1 (103889518): breast cancer anti-estrogen resistance protein 1 isoform X1 [K05726]
* CRK (100452410): adapter molecule crk isoform X1 [K04438]
* CRKL (100443298): crk-like protein [K04438]
* MAP3K1 (100453309): mitogen-activated protein kinase kinase kinase 1 [K04416; EC 2.7.11.25]
* MAP2K3 (100457536): dual specificity mitogen-activated protein kinase kinase 3 isoform X2 [K04432; EC 2.7.12.2]
* MAP2K4 (100439299): dual specificity mitogen-activated protein kinase kinase 4 isoform X2 [K04430; EC 2.7.12.2]
* MAP2K6 (100448382): dual specificity mitogen-activated protein kinase kinase 6 isoform X1 [K04433; EC 2.7.12.2]
* MAPK10 (100174482): mitogen-activated protein kinase 10 [K04440; EC 2.7.11.24]
* MAPK9 (100459133): mitogen-activated protein kinase 9 isoform X1 [K04440; EC 2.7.11.24]
* MAPK8 (100437424): mitogen-activated protein kinase 8 isoform X1 [K04440; EC 2.7.11.24]
* MAPK14 (100449269): mitogen-activated protein kinase 14 isoform X1 [K04441; EC 2.7.11.24]
* MAPK13 (100449853): mitogen-activated protein kinase 13 isoform X1 [K04441; EC 2.7.11.24]
* MAPK12 (100437263): mitogen-activated protein kinase 12 isoform X2 [K04441; EC 2.7.11.24]
* MAPK11 (100438358): mitogen-activated protein kinase 11 isoform X1 [K04441; EC 2.7.11.24]

## Compounds on the reference map, across all species
Calcium cation; Diacylglycerol; 3',5'-Cyclic AMP; D-myo-Inositol 1,4,5-trisphosphate

Name of this pathway: Growth hormone synthesis, secretion and action - Pongo abelii (Sumatran orangutan)
KEGG pathway pon04935
Class: Organismal Systems > Endocrine system

Growth hormone (GH) is a peptide hormone secreted from the anterior pituitary and plays a critical role in cell growth, development, and metabolism throughout the body. GH secretion occurs episodically and is primarily under the control of two hypothalamic neuroendocrine hormones: GH-releasing hormone (GHRH), which stimulates GH secretion, and somatostatin, which inhibits GH secretion. GHRH interacts with a G protein-coupled receptor (GHRHR) in somatotroph cells to activate the cAMP signaling pathway, which leads to increased GH mRNA transcription and release. Once released into the circulation, GH binds to cell-surface GHR in target tissues such as liver, muscle, bone, and adipose tissue. Binding leads to activation of JAK2 that in turn triggers an array of signaling cascade including Raf-MEK-ERK, PI3K-Akt, and STAT5. ERK, Akt, and STAT5 all promote growth via the synthesis and secretion of IGF-1.

## Related pathways
* MAPK signaling pathway; Calcium signaling pathway; cAMP signaling pathway; JAK-STAT signaling pathway
